# SapurV1A.0015s0850 targets

Organism: Salix purpurea
Source: PlantRegMap
Method: promoter scan with the factor's binding motif, no further support

Genes with the motif in their promoter (1179):
SapurV1A.0001s0020, SapurV1A.0001s0600, SapurV1A.0001s1300, SapurV1A.0001s1310, SapurV1A.0001s1430, SapurV1A.0001s1700, SapurV1A.0001s2170, SapurV1A.0001s2460, SapurV1A.0001s2520, SapurV1A.0001s2650, SapurV1A.0002s0050, SapurV1A.0002s0090, SapurV1A.0002s0310, SapurV1A.0002s0400, SapurV1A.0002s0430, SapurV1A.0002s0450, SapurV1A.0002s0680, SapurV1A.0003s0620, SapurV1A.0003s0840, SapurV1A.0003s0920, SapurV1A.0004s0400, SapurV1A.0004s1050, SapurV1A.0004s1070, SapurV1A.0004s1180, SapurV1A.0005s0910,
SapurV1A.0005s1100, SapurV1A.0005s1170, SapurV1A.0005s1190, SapurV1A.0006s0350, SapurV1A.0006s0430, SapurV1A.0006s0610, SapurV1A.0006s0750, SapurV1A.0006s0760, SapurV1A.0006s0830, SapurV1A.0006s0940, SapurV1A.0006s1500, SapurV1A.0006s1530, SapurV1A.0007s0510, SapurV1A.0008s0210, SapurV1A.0008s1060, SapurV1A.0010s0990, SapurV1A.0010s1010, SapurV1A.0010s1080, SapurV1A.0011s0090, SapurV1A.0011s0550, SapurV1A.0011s0730, SapurV1A.0012s0060, SapurV1A.0012s0140, SapurV1A.0012s1050, SapurV1A.0013s0590,
SapurV1A.0013s0690, SapurV1A.0013s1040, SapurV1A.0014s0530, SapurV1A.0014s0610, SapurV1A.0014s0690, SapurV1A.0014s0800, SapurV1A.0015s0430, SapurV1A.0015s0760, SapurV1A.0015s0910, SapurV1A.0016s0360, SapurV1A.0016s0370, SapurV1A.0016s1060, SapurV1A.0017s0170, SapurV1A.0018s0170, SapurV1A.0018s0220, SapurV1A.0018s0240, SapurV1A.0018s0590, SapurV1A.0019s0150, SapurV1A.0019s0920, SapurV1A.0019s1000, SapurV1A.0020s0090, SapurV1A.0020s0210, SapurV1A.0020s0680, SapurV1A.0020s0720, SapurV1A.0021s0010,
SapurV1A.0021s0110, SapurV1A.0021s0360, SapurV1A.0021s0460, SapurV1A.0022s0030, SapurV1A.0022s0130, SapurV1A.0023s0040, SapurV1A.0023s0180, SapurV1A.0023s0740, SapurV1A.0024s0090, SapurV1A.0024s0390, SapurV1A.0024s0760, SapurV1A.0025s0220, SapurV1A.0025s0640, SapurV1A.0025s0840, SapurV1A.0026s0030, SapurV1A.0026s0280, SapurV1A.0026s0380, SapurV1A.0027s0090, SapurV1A.0027s0460, SapurV1A.0027s0600, SapurV1A.0027s0760, SapurV1A.0027s0800, SapurV1A.0027s0940, SapurV1A.0028s0080, SapurV1A.0028s0100,
SapurV1A.0028s0610, SapurV1A.0029s0130, SapurV1A.0029s0500, SapurV1A.0030s0020, SapurV1A.0030s0290, SapurV1A.0030s0300, SapurV1A.0030s0480, SapurV1A.0031s0280, SapurV1A.0031s0430, SapurV1A.0031s0460, SapurV1A.0032s0150, SapurV1A.0032s0430, SapurV1A.0033s0230, SapurV1A.0034s0300, SapurV1A.0034s0390, SapurV1A.0034s0460, SapurV1A.0034s0620, SapurV1A.0034s0710, SapurV1A.0034s0790, SapurV1A.0035s0150, SapurV1A.0036s0380, SapurV1A.0036s0510, SapurV1A.0036s0530, SapurV1A.0036s0540, SapurV1A.0036s1250,
SapurV1A.0036s1270, SapurV1A.0037s0510, SapurV1A.0037s0540, SapurV1A.0037s0710, SapurV1A.0038s0230, SapurV1A.0038s0320, SapurV1A.0038s0590, SapurV1A.0038s0790, SapurV1A.0039s0130, SapurV1A.0039s0460, SapurV1A.0040s0200, SapurV1A.0040s0420, SapurV1A.0041s0050, SapurV1A.0041s0580, SapurV1A.0042s0740, SapurV1A.0043s0090, SapurV1A.0043s0440, SapurV1A.0043s0470, SapurV1A.0043s0540, SapurV1A.0043s0810, SapurV1A.0044s0310, SapurV1A.0044s0620, SapurV1A.0045s0280, SapurV1A.0046s0270, SapurV1A.0046s0410,
SapurV1A.0047s0130, SapurV1A.0047s0360, SapurV1A.0048s0040, SapurV1A.0048s0140, SapurV1A.0048s0790, SapurV1A.0050s0020, SapurV1A.0051s0170, SapurV1A.0051s0270, SapurV1A.0051s0420, SapurV1A.0051s0460, SapurV1A.0052s0610, SapurV1A.0053s0550, SapurV1A.0054s0440, SapurV1A.0055s0300, SapurV1A.0055s0440, SapurV1A.0056s0120, SapurV1A.0056s0470, SapurV1A.0057s0090, SapurV1A.0057s0420, SapurV1A.0057s0560, SapurV1A.0058s0020, SapurV1A.0058s0540, SapurV1A.0059s0430, SapurV1A.0059s0710, SapurV1A.0061s0390,
SapurV1A.0061s0640, SapurV1A.0062s0020, SapurV1A.0062s0200, SapurV1A.0062s0260, SapurV1A.0062s0310, SapurV1A.0062s0400, SapurV1A.0063s0410, SapurV1A.0064s0200, SapurV1A.0064s0230, SapurV1A.0064s0410, SapurV1A.0065s0040, SapurV1A.0065s0090, SapurV1A.0065s0100, SapurV1A.0065s0260, SapurV1A.0065s0420, SapurV1A.0065s0430, SapurV1A.0065s0440, SapurV1A.0067s0080, SapurV1A.0068s0020, SapurV1A.0068s0080, SapurV1A.0068s0530, SapurV1A.0068s0730, SapurV1A.0069s0320, SapurV1A.0069s0410, SapurV1A.0070s0280,
SapurV1A.0070s0600, SapurV1A.0070s0620, SapurV1A.0070s0760, SapurV1A.0070s0850, SapurV1A.0070s0920, SapurV1A.0072s0200, SapurV1A.0072s0340, SapurV1A.0072s0660, SapurV1A.0075s0040, SapurV1A.0075s0060, SapurV1A.0076s0130, SapurV1A.0076s0430, SapurV1A.0077s0020, SapurV1A.0077s0040, SapurV1A.0077s0050, SapurV1A.0077s0170, SapurV1A.0078s0350, SapurV1A.0079s0520, SapurV1A.0080s0490, SapurV1A.0081s0090, SapurV1A.0081s0570, SapurV1A.0082s0040, SapurV1A.0082s0370, SapurV1A.0084s0070, SapurV1A.0084s0320,
SapurV1A.0085s0210, SapurV1A.0086s0150, SapurV1A.0086s0450, SapurV1A.0086s0460, SapurV1A.0087s0210, SapurV1A.0088s0560, SapurV1A.0089s0290, SapurV1A.0090s0500, SapurV1A.0090s0640, SapurV1A.0090s0660, SapurV1A.0091s0330, SapurV1A.0092s0210, SapurV1A.0093s0440, SapurV1A.0093s0500, SapurV1A.0095s0040, SapurV1A.0095s0050, SapurV1A.0095s0110, SapurV1A.0095s0330, SapurV1A.0095s0340, SapurV1A.0095s0730, SapurV1A.0096s0080, SapurV1A.0097s0030, SapurV1A.0099s0190, SapurV1A.0099s0420, SapurV1A.0100s0260,
SapurV1A.0100s0350, SapurV1A.0101s0240, SapurV1A.0102s0020, SapurV1A.0102s0160, SapurV1A.0103s0200, SapurV1A.0104s0160, SapurV1A.0105s0120, SapurV1A.0105s0330, SapurV1A.0106s0270, SapurV1A.0108s0190, SapurV1A.0108s0260, SapurV1A.0109s0130, SapurV1A.0110s0070, SapurV1A.0110s0310, SapurV1A.0110s0410, SapurV1A.0112s0120, SapurV1A.0112s0160, SapurV1A.0113s0100, SapurV1A.0113s0270, SapurV1A.0114s0120, SapurV1A.0115s0360, SapurV1A.0115s0460, SapurV1A.0115s0490, SapurV1A.0116s0040, SapurV1A.0117s0370,
SapurV1A.0117s0440, SapurV1A.0118s0090, SapurV1A.0118s0310, SapurV1A.0118s0580, SapurV1A.0119s0290, SapurV1A.0119s0510, SapurV1A.0120s0100, SapurV1A.0120s0160, SapurV1A.0121s0030, SapurV1A.0121s0050, SapurV1A.0121s0090, SapurV1A.0122s0020, SapurV1A.0122s0160, SapurV1A.0122s0260, SapurV1A.0122s0270, SapurV1A.0124s0060, SapurV1A.0124s0290, SapurV1A.0124s0500, SapurV1A.0124s0510, SapurV1A.0125s0230, SapurV1A.0125s0250, SapurV1A.0125s0440, SapurV1A.0126s0100, SapurV1A.0127s0100, SapurV1A.0127s0130,
SapurV1A.0128s0030, SapurV1A.0128s0050, SapurV1A.0129s0200, SapurV1A.0129s0380, SapurV1A.0129s0400, SapurV1A.0129s0440, SapurV1A.0130s0510, SapurV1A.0131s0240, SapurV1A.0132s0270, SapurV1A.0133s0240, SapurV1A.0134s0060, SapurV1A.0134s0260, SapurV1A.0135s0270, SapurV1A.0136s0320, SapurV1A.0136s0350, SapurV1A.0137s0110, SapurV1A.0137s0280, SapurV1A.0139s0280, SapurV1A.0139s0370, SapurV1A.0139s0450, SapurV1A.0140s0250, SapurV1A.0141s0010, SapurV1A.0143s0010, SapurV1A.0144s0210, SapurV1A.0145s0280,
SapurV1A.0145s0440, SapurV1A.0147s0100, SapurV1A.0148s0130, SapurV1A.0149s0520, SapurV1A.0150s0100, SapurV1A.0152s0130, SapurV1A.0152s0180, SapurV1A.0152s0240, SapurV1A.0152s0410, SapurV1A.0153s0030, SapurV1A.0153s0150, SapurV1A.0153s0550, SapurV1A.0153s0610, SapurV1A.0154s0020, SapurV1A.0155s0020, SapurV1A.0157s0160, SapurV1A.0158s0120, SapurV1A.0158s0180, SapurV1A.0158s0400, SapurV1A.0158s0410, SapurV1A.0158s0430, SapurV1A.0159s0380, SapurV1A.0159s0420, SapurV1A.0160s0070, SapurV1A.0161s0090,
SapurV1A.0161s0320, SapurV1A.0161s0330, SapurV1A.0162s0110, SapurV1A.0162s0250, SapurV1A.0163s0250, SapurV1A.0165s0130, SapurV1A.0165s0140, SapurV1A.0166s0200, SapurV1A.0167s0450, SapurV1A.0168s0150, SapurV1A.0168s0510, SapurV1A.0169s0050, SapurV1A.0171s0250, SapurV1A.0171s0460, SapurV1A.0171s0490, SapurV1A.0172s0190, SapurV1A.0173s0030, SapurV1A.0173s0060, SapurV1A.0176s0100, SapurV1A.0176s0210, SapurV1A.0178s0130, SapurV1A.0179s0210, SapurV1A.0179s0320, SapurV1A.0180s0010, SapurV1A.0180s0320,
SapurV1A.0182s0230, SapurV1A.0184s0150, SapurV1A.0184s0440, SapurV1A.0184s0460, SapurV1A.0187s0050, SapurV1A.0187s0100, SapurV1A.0188s0080, SapurV1A.0188s0160, SapurV1A.0191s0140, SapurV1A.0192s0100, SapurV1A.0192s0270, SapurV1A.0194s0030, SapurV1A.0195s0090, SapurV1A.0198s0180, SapurV1A.0198s0390, SapurV1A.0198s0440, SapurV1A.0199s0010, SapurV1A.0199s0030, SapurV1A.0200s0230, SapurV1A.0202s0080, SapurV1A.0202s0230, SapurV1A.0202s0250, SapurV1A.0203s0280, SapurV1A.0206s0180, SapurV1A.0206s0220,
SapurV1A.0206s0390, SapurV1A.0207s0150, SapurV1A.0208s0110, SapurV1A.0208s0340, SapurV1A.0210s0060, SapurV1A.0211s0010, SapurV1A.0212s0100, SapurV1A.0213s0130, SapurV1A.0213s0250, SapurV1A.0215s0190, SapurV1A.0217s0160, SapurV1A.0219s0030, SapurV1A.0219s0320, SapurV1A.0220s0220, SapurV1A.0220s0260, SapurV1A.0221s0240, SapurV1A.0222s0270, SapurV1A.0225s0050, SapurV1A.0225s0130, SapurV1A.0225s0200, SapurV1A.0229s0020, SapurV1A.0229s0220, SapurV1A.0229s0260, SapurV1A.0232s0100, SapurV1A.0232s0170,
SapurV1A.0232s0190, SapurV1A.0234s0110, SapurV1A.0236s0430, SapurV1A.0239s0290, SapurV1A.0240s0100, SapurV1A.0243s0030, SapurV1A.0243s0060, SapurV1A.0243s0180, SapurV1A.0243s0280, SapurV1A.0244s0150, SapurV1A.0246s0010, SapurV1A.0246s0120, SapurV1A.0248s0060, SapurV1A.0248s0090, SapurV1A.0249s0280, SapurV1A.0250s0050, SapurV1A.0251s0100, SapurV1A.0251s0200, SapurV1A.0252s0390, SapurV1A.0253s0080, SapurV1A.0253s0380, SapurV1A.0254s0040, SapurV1A.0255s0210, SapurV1A.0256s0260, SapurV1A.0259s0140,
SapurV1A.0259s0160, SapurV1A.0260s0300, SapurV1A.0262s0140, SapurV1A.0262s0330, SapurV1A.0262s0410, SapurV1A.0263s0270, SapurV1A.0263s0310, SapurV1A.0264s0230, SapurV1A.0266s0180, SapurV1A.0266s0540, SapurV1A.0267s0390, SapurV1A.0269s0020, SapurV1A.0269s0150, SapurV1A.0269s0240, SapurV1A.0271s0090, SapurV1A.0271s0210, SapurV1A.0272s0290, SapurV1A.0272s0320, SapurV1A.0274s0160, SapurV1A.0275s0020, SapurV1A.0276s0120, SapurV1A.0278s0050, SapurV1A.0278s0160, SapurV1A.0278s0310, SapurV1A.0278s0330,
SapurV1A.0279s0140, SapurV1A.0280s0020, SapurV1A.0280s0030, SapurV1A.0280s0080, SapurV1A.0280s0380, SapurV1A.0281s0030, SapurV1A.0281s0180, SapurV1A.0282s0070, SapurV1A.0283s0250, SapurV1A.0285s0010, SapurV1A.0287s0160, SapurV1A.0288s0120, SapurV1A.0289s0130, SapurV1A.0290s0160, SapurV1A.0291s0140, SapurV1A.0293s0100, SapurV1A.0294s0050, SapurV1A.0296s0030, SapurV1A.0296s0110, SapurV1A.0297s0200, SapurV1A.0299s0160, SapurV1A.0299s0170, SapurV1A.0299s0180, SapurV1A.0302s0060, SapurV1A.0302s0070,
SapurV1A.0302s0300, SapurV1A.0303s0070, SapurV1A.0303s0130, SapurV1A.0304s0220, SapurV1A.0305s0170, SapurV1A.0307s0160, SapurV1A.0308s0120, SapurV1A.0309s0280, SapurV1A.0310s0090, SapurV1A.0310s0100, SapurV1A.0311s0090, SapurV1A.0313s0040, SapurV1A.0314s0130, SapurV1A.0318s0060, SapurV1A.0319s0040, SapurV1A.0320s0050, SapurV1A.0320s0070, SapurV1A.0321s0080, SapurV1A.0326s0100, SapurV1A.0326s0230, SapurV1A.0327s0120, SapurV1A.0328s0090, SapurV1A.0330s0010, SapurV1A.0331s0180, SapurV1A.0331s0190,
SapurV1A.0332s0130, SapurV1A.0332s0270, SapurV1A.0333s0340, SapurV1A.0334s0020, SapurV1A.0334s0030, SapurV1A.0334s0100, SapurV1A.0335s0050, SapurV1A.0335s0120, SapurV1A.0337s0050, SapurV1A.0337s0070, SapurV1A.0338s0290, SapurV1A.0339s0110, SapurV1A.0341s0110, SapurV1A.0342s0130, SapurV1A.0343s0050, SapurV1A.0344s0170, SapurV1A.0345s0040, SapurV1A.0346s0050, SapurV1A.0346s0110, SapurV1A.0346s0200, SapurV1A.0347s0160, SapurV1A.0348s0030, SapurV1A.0348s0040, SapurV1A.0348s0350, SapurV1A.0357s0160,
SapurV1A.0359s0030, SapurV1A.0359s0320, SapurV1A.0362s0310, SapurV1A.0362s0390, SapurV1A.0363s0030, SapurV1A.0365s0090, SapurV1A.0366s0020, SapurV1A.0367s0100, SapurV1A.0368s0130, SapurV1A.0368s0340, SapurV1A.0369s0180, SapurV1A.0369s0340, SapurV1A.0369s0350, SapurV1A.0369s0360, SapurV1A.0370s0010, SapurV1A.0370s0140, SapurV1A.0374s0030, SapurV1A.0374s0310, SapurV1A.0374s0350, SapurV1A.0376s0150, SapurV1A.0377s0140, SapurV1A.0378s0160, SapurV1A.0379s0310, SapurV1A.0382s0130, SapurV1A.0383s0050,
SapurV1A.0384s0220, SapurV1A.0385s0010, SapurV1A.0386s0180, SapurV1A.0388s0090, SapurV1A.0389s0210, SapurV1A.0390s0210, SapurV1A.0391s0260, SapurV1A.0392s0020, SapurV1A.0393s0200, SapurV1A.0394s0050, SapurV1A.0394s0180, SapurV1A.0394s0220, SapurV1A.0395s0110, SapurV1A.0398s0190, SapurV1A.0400s0050, SapurV1A.0400s0230, SapurV1A.0401s0140, SapurV1A.0403s0230, SapurV1A.0404s0090, SapurV1A.0404s0270, SapurV1A.0405s0060, SapurV1A.0407s0010, SapurV1A.0408s0180, SapurV1A.0410s0020, SapurV1A.0410s0210,
SapurV1A.0411s0090, SapurV1A.0411s0210, SapurV1A.0411s0290, SapurV1A.0413s0070, SapurV1A.0415s0180, SapurV1A.0417s0130, SapurV1A.0417s0370, SapurV1A.0418s0080, SapurV1A.0421s0070, SapurV1A.0423s0180, SapurV1A.0424s0170, SapurV1A.0425s0060, SapurV1A.0426s0040, SapurV1A.0427s0160, SapurV1A.0428s0060, SapurV1A.0428s0140, SapurV1A.0430s0030, SapurV1A.0432s0020, SapurV1A.0432s0180, SapurV1A.0436s0090, SapurV1A.0437s0110, SapurV1A.0441s0020, SapurV1A.0441s0050, SapurV1A.0444s0030, SapurV1A.0445s0160,
SapurV1A.0446s0230, SapurV1A.0447s0130, SapurV1A.0447s0190, SapurV1A.0448s0040, SapurV1A.0449s0360, SapurV1A.0450s0120, SapurV1A.0453s0080, SapurV1A.0454s0010, SapurV1A.0456s0220, SapurV1A.0459s0170, SapurV1A.0463s0120, SapurV1A.0466s0070, SapurV1A.0466s0090, SapurV1A.0468s0190, SapurV1A.0468s0300, SapurV1A.0473s0030, SapurV1A.0474s0130, SapurV1A.0474s0260, SapurV1A.0474s0270, SapurV1A.0475s0020, SapurV1A.0477s0150, SapurV1A.0478s0080, SapurV1A.0478s0150, SapurV1A.0480s0160, SapurV1A.0480s0200,
SapurV1A.0481s0070, SapurV1A.0482s0080, SapurV1A.0482s0090, SapurV1A.0486s0080, SapurV1A.0491s0100, SapurV1A.0492s0030, SapurV1A.0494s0010, SapurV1A.0495s0080, SapurV1A.0498s0260, SapurV1A.0499s0040, SapurV1A.0499s0130, SapurV1A.0499s0260, SapurV1A.0501s0120, SapurV1A.0501s0130, SapurV1A.0503s0020, SapurV1A.0503s0070, SapurV1A.0504s0190, SapurV1A.0506s0020, SapurV1A.0506s0030, SapurV1A.0508s0160, SapurV1A.0510s0120, SapurV1A.0510s0160, SapurV1A.0510s0210, SapurV1A.0511s0050, SapurV1A.0515s0090,
SapurV1A.0516s0130, SapurV1A.0520s0060, SapurV1A.0520s0080, SapurV1A.0532s0210, SapurV1A.0533s0060, SapurV1A.0533s0270, SapurV1A.0533s0300, SapurV1A.0534s0150, SapurV1A.0537s0060, SapurV1A.0539s0120, SapurV1A.0543s0110, SapurV1A.0543s0150, SapurV1A.0543s0160, SapurV1A.0544s0120, SapurV1A.0547s0010, SapurV1A.0548s0200, SapurV1A.0549s0160, SapurV1A.0550s0140, SapurV1A.0553s0110, SapurV1A.0555s0030, SapurV1A.0557s0160, SapurV1A.0563s0050, SapurV1A.0564s0020, SapurV1A.0567s0070, SapurV1A.0571s0030,
SapurV1A.0572s0040, SapurV1A.0575s0140, SapurV1A.0578s0040, SapurV1A.0586s0020, SapurV1A.0588s0090, SapurV1A.0589s0180, SapurV1A.0592s0060, SapurV1A.0592s0080, SapurV1A.0592s0130, SapurV1A.0593s0190, SapurV1A.0595s0020, SapurV1A.0596s0050, SapurV1A.0597s0080, SapurV1A.0601s0070, SapurV1A.0603s0010, SapurV1A.0603s0120, SapurV1A.0607s0280, SapurV1A.0610s0110, SapurV1A.0612s0030, SapurV1A.0612s0060, SapurV1A.0612s0200, SapurV1A.0613s0170, SapurV1A.0614s0120, SapurV1A.0615s0040, SapurV1A.0615s0210,
SapurV1A.0619s0050, SapurV1A.0620s0040, SapurV1A.0620s0050, SapurV1A.0620s0060, SapurV1A.0621s0010, SapurV1A.0621s0110, SapurV1A.0622s0050, SapurV1A.0622s0070, SapurV1A.0622s0150, SapurV1A.0624s0040, SapurV1A.0638s0030, SapurV1A.0640s0070, SapurV1A.0642s0010, SapurV1A.0645s0160, SapurV1A.0650s0170, SapurV1A.0655s0020, SapurV1A.0660s0200, SapurV1A.0668s0180, SapurV1A.0669s0020, SapurV1A.0669s0060, SapurV1A.0671s0040, SapurV1A.0672s0080, SapurV1A.0672s0180, SapurV1A.0674s0010, SapurV1A.0676s0120,
SapurV1A.0677s0020, SapurV1A.0677s0030, SapurV1A.0677s0120, SapurV1A.0679s0160, SapurV1A.0687s0040, SapurV1A.0689s0090, SapurV1A.0691s0110, SapurV1A.0699s0050, SapurV1A.0699s0100, SapurV1A.0699s0110, SapurV1A.0699s0170, SapurV1A.0700s0030, SapurV1A.0700s0090, SapurV1A.0702s0060, SapurV1A.0703s0080, SapurV1A.0703s0130, SapurV1A.0703s0160, SapurV1A.0704s0050, SapurV1A.0706s0210, SapurV1A.0716s0110, SapurV1A.0719s0030, SapurV1A.0721s0120, SapurV1A.0724s0070, SapurV1A.0725s0130, SapurV1A.0725s0150,
SapurV1A.0726s0120, SapurV1A.0726s0130, SapurV1A.0733s0070, SapurV1A.0739s0080, SapurV1A.0741s0100, SapurV1A.0742s0140, SapurV1A.0744s0010, SapurV1A.0744s0120, SapurV1A.0744s0140, SapurV1A.0744s0150, SapurV1A.0747s0120, SapurV1A.0750s0080, SapurV1A.0750s0180, SapurV1A.0752s0120, SapurV1A.0754s0160, SapurV1A.0757s0020, SapurV1A.0757s0130, SapurV1A.0759s0130, SapurV1A.0759s0170, SapurV1A.0760s0010, SapurV1A.0760s0050, SapurV1A.0761s0110, SapurV1A.0761s0120, SapurV1A.0763s0080, SapurV1A.0765s0060,
SapurV1A.0766s0010, SapurV1A.0766s0100, SapurV1A.0767s0110, SapurV1A.0768s0100, SapurV1A.0768s0130, SapurV1A.0769s0020, SapurV1A.0769s0210, SapurV1A.0775s0190, SapurV1A.0779s0140, SapurV1A.0789s0060, SapurV1A.0790s0010, SapurV1A.0791s0090, SapurV1A.0793s0090, SapurV1A.0795s0070, SapurV1A.0798s0040, SapurV1A.0805s0060, SapurV1A.0806s0010, SapurV1A.0808s0120, SapurV1A.0809s0060, SapurV1A.0810s0110, SapurV1A.0811s0010, SapurV1A.0811s0100, SapurV1A.0823s0080, SapurV1A.0828s0020, SapurV1A.0831s0100,
SapurV1A.0833s0030, SapurV1A.0836s0050, SapurV1A.0836s0140, SapurV1A.0839s0030, SapurV1A.0840s0030, SapurV1A.0842s0040, SapurV1A.0842s0110, SapurV1A.0842s0120, SapurV1A.0843s0190, SapurV1A.0845s0150, SapurV1A.0852s0100, SapurV1A.0854s0070, SapurV1A.0857s0160, SapurV1A.0858s0040, SapurV1A.0862s0250, SapurV1A.0863s0060, SapurV1A.0869s0200, SapurV1A.0870s0090, SapurV1A.0872s0010, SapurV1A.0872s0040, SapurV1A.0876s0020, SapurV1A.0877s0020, SapurV1A.0879s0070, SapurV1A.0881s0120, SapurV1A.0888s0110,
SapurV1A.0896s0120, SapurV1A.0903s0030, SapurV1A.0903s0040, SapurV1A.0908s0010, SapurV1A.0914s0040, SapurV1A.0918s0020, SapurV1A.0920s0110, SapurV1A.0920s0140, SapurV1A.0920s0150, SapurV1A.0923s0150, SapurV1A.0924s0160, SapurV1A.0932s0110, SapurV1A.0937s0030, SapurV1A.0945s0070, SapurV1A.0948s0030, SapurV1A.0953s0010, SapurV1A.0958s0030, SapurV1A.0961s0090, SapurV1A.0961s0140, SapurV1A.0962s0020, SapurV1A.0965s0020, SapurV1A.0966s0020, SapurV1A.0973s0050, SapurV1A.0973s0090, SapurV1A.0978s0040,
SapurV1A.0985s0100, SapurV1A.0985s0120, SapurV1A.0995s0020, SapurV1A.1002s0090, SapurV1A.1007s0010, SapurV1A.1009s0090, SapurV1A.1014s0030, SapurV1A.1015s0040, SapurV1A.1016s0100, SapurV1A.1019s0010, SapurV1A.1020s0010, SapurV1A.1022s0030, SapurV1A.1028s0030, SapurV1A.1029s0090, SapurV1A.1032s0100, SapurV1A.1034s0090, SapurV1A.1034s0130, SapurV1A.1035s0040, SapurV1A.1037s0080, SapurV1A.1042s0040, SapurV1A.1046s0020, SapurV1A.1048s0110, SapurV1A.1049s0020, SapurV1A.1059s0060, SapurV1A.1059s0090,
SapurV1A.1064s0100, SapurV1A.1066s0050, SapurV1A.1070s0030, SapurV1A.1078s0160, SapurV1A.1080s0040, SapurV1A.1080s0050, SapurV1A.1082s0070, SapurV1A.1083s0020, SapurV1A.1083s0100, SapurV1A.1083s0130, SapurV1A.1085s0010, SapurV1A.1096s0130, SapurV1A.1098s0040, SapurV1A.1114s0010, SapurV1A.1116s0130, SapurV1A.1120s0050, SapurV1A.1121s0010, SapurV1A.1121s0070, SapurV1A.1123s0030, SapurV1A.1123s0040, SapurV1A.1125s0020, SapurV1A.1128s0130, SapurV1A.1128s0140, SapurV1A.1138s0060, SapurV1A.1149s0070,
SapurV1A.1149s0100, SapurV1A.1154s0020, SapurV1A.1154s0080, SapurV1A.1159s0040, SapurV1A.1160s0010, SapurV1A.1167s0050, SapurV1A.1171s0120, SapurV1A.1172s0050, SapurV1A.1173s0030, SapurV1A.1174s0010, SapurV1A.1176s0140, SapurV1A.1188s0110, SapurV1A.1190s0090, SapurV1A.1192s0050, SapurV1A.1193s0050, SapurV1A.1208s0070, SapurV1A.1212s0010, SapurV1A.1226s0020, SapurV1A.1226s0040, SapurV1A.1230s0070, SapurV1A.1233s0020, SapurV1A.1233s0080, SapurV1A.1234s0030, SapurV1A.1241s0110, SapurV1A.1250s0040,
SapurV1A.1254s0050, SapurV1A.1257s0010, SapurV1A.1257s0060, SapurV1A.1276s0060, SapurV1A.1278s0020, SapurV1A.1297s0040, SapurV1A.1303s0100, SapurV1A.1311s0020, SapurV1A.1312s0010, SapurV1A.1326s0040, SapurV1A.1328s0060, SapurV1A.1339s0020, SapurV1A.1339s0050, SapurV1A.1342s0100, SapurV1A.1347s0010, SapurV1A.1356s0160, SapurV1A.1361s0110, SapurV1A.1375s0020, SapurV1A.1377s0030, SapurV1A.1377s0060, SapurV1A.1379s0050, SapurV1A.1381s0010, SapurV1A.1388s0090, SapurV1A.1389s0020, SapurV1A.1394s0040,
SapurV1A.1399s0020, SapurV1A.1401s0020, SapurV1A.1407s0060, SapurV1A.1409s0110, SapurV1A.1409s0140, SapurV1A.1412s0030, SapurV1A.1425s0030, SapurV1A.1426s0020, SapurV1A.1428s0020, SapurV1A.1436s0050, SapurV1A.1438s0060, SapurV1A.1440s0080, SapurV1A.1445s0010, SapurV1A.1456s0030, SapurV1A.1463s0010, SapurV1A.1467s0050, SapurV1A.1474s0050, SapurV1A.1485s0010, SapurV1A.1491s0060, SapurV1A.1497s0040, SapurV1A.1499s0020, SapurV1A.1502s0020, SapurV1A.1508s0030, SapurV1A.1525s0020, SapurV1A.1530s0040,
SapurV1A.1532s0080, SapurV1A.1534s0030, SapurV1A.1540s0090, SapurV1A.1542s0040, SapurV1A.1548s0030, SapurV1A.1550s0050, SapurV1A.1567s0020, SapurV1A.1571s0080, SapurV1A.1573s0020, SapurV1A.1587s0020, SapurV1A.1605s0030, SapurV1A.1616s0030, SapurV1A.1617s0110, SapurV1A.1638s0040, SapurV1A.1648s0060, SapurV1A.1655s0010, SapurV1A.1667s0020, SapurV1A.1668s0020, SapurV1A.1674s0030, SapurV1A.1674s0040, SapurV1A.1687s0010, SapurV1A.1712s0010, SapurV1A.1712s0070, SapurV1A.1718s0010, SapurV1A.1720s0020,
SapurV1A.1733s0010, SapurV1A.1756s0040, SapurV1A.1768s0010, SapurV1A.1777s0020, SapurV1A.1788s0010, SapurV1A.1815s0020, SapurV1A.1827s0010, SapurV1A.1830s0020, SapurV1A.1833s0020, SapurV1A.1837s0040, SapurV1A.1850s0010, SapurV1A.1851s0010, SapurV1A.1856s0010, SapurV1A.1859s0040, SapurV1A.1878s0040, SapurV1A.1886s0020, SapurV1A.1890s0020, SapurV1A.1892s0020, SapurV1A.1896s0010, SapurV1A.1898s0040, SapurV1A.1912s0030, SapurV1A.1939s0040, SapurV1A.1979s0040, SapurV1A.1985s0020, SapurV1A.2002s0030,
SapurV1A.2009s0010, SapurV1A.2014s0030, SapurV1A.2028s0050, SapurV1A.2038s0020, SapurV1A.2044s0040, SapurV1A.2057s0010, SapurV1A.2057s0050, SapurV1A.2105s0010, SapurV1A.2107s0020, SapurV1A.2117s0020, SapurV1A.2118s0040, SapurV1A.2136s0030, SapurV1A.2163s0010, SapurV1A.2180s0010, SapurV1A.2185s0010, SapurV1A.2198s0010, SapurV1A.2215s0040, SapurV1A.2221s0010, SapurV1A.2240s0040, SapurV1A.2261s0030, SapurV1A.2262s0020, SapurV1A.2269s0020, SapurV1A.2325s0020, SapurV1A.2325s0030, SapurV1A.2325s0040,
SapurV1A.2327s0020, SapurV1A.2340s0020, SapurV1A.2343s0030, SapurV1A.2355s0030, SapurV1A.2360s0010, SapurV1A.2369s0040, SapurV1A.2380s0010, SapurV1A.2389s0050, SapurV1A.2397s0010, SapurV1A.2409s0010, SapurV1A.2423s0010, SapurV1A.2445s0010, SapurV1A.2455s0010, SapurV1A.2464s0010, SapurV1A.2495s0040, SapurV1A.2509s0020, SapurV1A.2509s0030, SapurV1A.2522s0020, SapurV1A.2541s0020, SapurV1A.2588s0020, SapurV1A.2589s0010, SapurV1A.2625s0010, SapurV1A.2631s0050, SapurV1A.2636s0010, SapurV1A.2651s0010,
SapurV1A.2655s0010, SapurV1A.2657s0010, SapurV1A.2660s0010, SapurV1A.2685s0010, SapurV1A.2694s0010, SapurV1A.2716s0020, SapurV1A.2770s0020, SapurV1A.2815s0020, SapurV1A.2868s0010, SapurV1A.2873s0020, SapurV1A.2881s0010, SapurV1A.2906s0010, SapurV1A.2927s0020, SapurV1A.2949s0010, SapurV1A.2953s0020, SapurV1A.2958s0010, SapurV1A.2959s0010, SapurV1A.2990s0020, SapurV1A.3109s0010, SapurV1A.3166s0010, SapurV1A.3258s0010, SapurV1A.3283s0010, SapurV1A.3295s0020, SapurV1A.3303s0020, SapurV1A.3348s0020,
SapurV1A.3355s0020, SapurV1A.3357s0030, SapurV1A.3392s0020, SapurV1A.3393s0010, SapurV1A.3424s0010, SapurV1A.3431s0010, SapurV1A.3462s0020, SapurV1A.3468s0010, SapurV1A.3540s0010, SapurV1A.3544s0010, SapurV1A.3547s0010, SapurV1A.3550s0010, SapurV1A.3600s0010, SapurV1A.3619s0010, SapurV1A.3635s0010, SapurV1A.3675s0020, SapurV1A.3677s0010, SapurV1A.3756s0010, SapurV1A.3768s0010, SapurV1A.3835s0010, SapurV1A.3887s0010, SapurV1A.3909s0020, SapurV1A.4008s0010, SapurV1A.4022s0010, SapurV1A.4098s0020,
SapurV1A.4114s0010, SapurV1A.4123s0010, SapurV1A.4147s0010, SapurV1A.4183s0010, SapurV1A.4234s0010, SapurV1A.4363s0010, SapurV1A.4605s0010, SapurV1A.4643s0010, SapurV1A.4657s0020, SapurV1A.4711s0010, SapurV1A.4839s0010, SapurV1A.4870s0010, SapurV1A.4906s0010, SapurV1A.4907s0010, SapurV1A.4929s0020, SapurV1A.5043s0010, SapurV1A.5067s0010, SapurV1A.5080s0010, SapurV1A.5197s0010, SapurV1A.5300s0010, SapurV1A.5426s0020, SapurV1A.5460s0010, SapurV1A.5529s0010, SapurV1A.5755s0010, SapurV1A.6199s0010,
SapurV1A.6472s0010, SapurV1A.6473s0010, SapurV1A.6989s0010, SapurV1A.8306s0010
